Vibrio cyclitrophicus 10N.286.55.E8
===================================

Carbohydrate-active enzymes of this genome, by CAZy family (locus or protein name [GenBank protein]).
Taxonomy ID: 47951
Lineage: cellular organisms; Bacteria; Pseudomonadati; Pseudomonadota; Gammaproteobacteria; Vibrionales; Vibrionaceae; Vibrio
Glycoside Hydrolases (GH) in 27 proteins; GlycosylTransferases (GT) in 24 proteins; Polysaccharide Lyases (PL) in 10 proteins; Carbohydrate Esterases (CE) in 3 proteins; Carbohydrate-Binding Modules (CBM) in 9 proteins

GH1
  BCV42_20250 [XNG98253.1]
  BCV42_19000 [XNG98040.1]
GH2
  BCV42_04955 [XNG97423.1]
GH9
  BCV42_04480 [XNG97341.1]
GH13
  BCV42_05235 (TreC) [XNG97471.1]
  BCV42_17565 [XNG99016.1]
  BCV42_01755 [XNG96926.1]
GH20
  BCV42_12745 [XNG96307.1]
  BCV42_04470 [XNG97339.1]
GH23
  BCV42_13910 [XNG96487.1]
  BCV42_13245 (MltF) [XNG96374.1]
  BCV42_13880 [XNG96483.1]
GH23+CBM50+CBM50+CBM50
  BCV42_05460 [XNG97513.1]
GH36
  BCV42_06460 [XNG97685.1]
  BCV42_04920 [XNG97417.1]
GH38
  BCV42_16670 (MngB) [XNG98870.1]
GH73
  BCV42_12530 (FlgJ) [XNG96269.1]
GH77
  BCV42_18590 (MalQ) [XNG99181.1]
GH94
  BCV42_20260 [XNG98255.1]
  BCV42_04465 [XNG97338.1]
GH103
  BCV42_06020 [XNG97616.1]
GHnc
  BCV42_08795 [XNG95647.1]
  BCV42_04235 [XNG97298.1]
GT1
  BCV42_00625 (fragment) [XNG96746.1]
  BCV42_00620 (PssE) [XNG96745.1]
  BCV42_14635 [XNG96606.1]
GT2
  BCV42_11860 [XNG96162.1]
  BCV42_09080 [XNG95700.1]
  BCV42_12670 [XNG96293.1]
  BCV42_18835 [XNG98011.1]
  BCV42_04895 [XNG97412.1]
GT4
  BCV42_11865 [XNG96163.1]
  BCV42_09075 [XNG95699.1]
  BCV42_09050 [XNG95694.1]
  BCV42_00825 [XNG96781.1]
GT5
  BCV42_06965 (GlgA) [XNG97766.1]
GT19
  BCV42_05415 (LpxB) [XNG97504.1]
GT25
  BCV42_00860 [XNG96785.1]
GT28
  BCV42_14310 (MurG) [XNG96550.1]
GT35
  BCV42_18595 [XNG99182.1]
GT51
  BCV42_02910 [XNG97103.1]
GT119
  BCV42_14315 (FtsW) [XNG96551.1]
  BCV42_13005 (RodA) [XNG96335.1]
GT121
  BCV42_09055 [XNG95695.1]
  BCV42_00775 [XNG96775.1]
GTnc
  BCV42_09065 [XNG95697.1]
  BCV42_00650 (PseG) [XNG96751.1]
PL6
  BCV42_08115 [XNG95539.1]
PL7
  BCV42_16695 [XNG98873.1]
  BCV42_08060 [XNG95530.1]
  BCV42_13305 [XNG96384.1]
PL7+PL7
  BCV42_08040 [XNG95527.1]
PL15
  BCV42_09615 (fragment) [XNG95790.1]
  BCV42_08025 [XNG95525.1]
  BCV42_09620 (fragment) [XNG95791.1]
PL17
  BCV42_07965 [XNG95515.1]
  BCV42_07960 [XNG95514.1]
CE4
  BCV42_20405 (PuuE) [XNG98278.1]
CE9
  BCV42_05800 (NagA) [XNG97576.1]
CE11
  BCV42_14285 (LpxC) [XNG96545.1]
CBM4+GH9
  BCV42_17105 [XNG98940.1]
CBM41+CBM48+GH13
  BCV42_18700 (PulA) [XNG99213.1]
CBM48+GH13
  BCV42_18585 (GlgB) [XNG99180.1]
  BCV42_18715 (GlgX) [XNG97990.1]
CBM50
  BCV42_01495 [XNG96883.1]
  BCV42_04110 (NlpD) [XNG97288.1]
CBM50+CBM50+CBM50
  BCV42_00345 [XNG96717.1]